Path2Models BMID000000141148: Biosynthesis of vancomycin group antibiotics
Organism: Thermococcus sibiricus (strain MM 739 / DSM 12597)
1 reaction and 2 genes.
The model assigns no subsystems; reactions are grouped by the KEGG pathway of their KEGG reaction, so a group may be only a fragment of its pathway. Arrows are two-way because the pipeline did not curate directions.

1. dTDPglucose 4,6-hydro-lyase (MNXR5009_i), EC 4.2.1.46
   H2O + dTDP-4-dehydro-6-deoxy-alpha-D-glucose <=> dTDP-alpha-D-glucose  (intracellular)
   Genes: rfbB or MetaCyc_GHMS_2092_MONOMER

Genes: rfbB, MetaCyc_GHMS_2092_MONOMER